Pathway: Polyketide sugar unit biosynthesis - Shewanella putrefaciens CN-32
KEGG pathway spc00523
Organism: Shewanella putrefaciens CN-32 (Prokaryotes > Bacteria > other Gammaproteobacteria > Shewanella)
Genes are placed on KEGG's reference pathway by orthology. The organism may not use every step.
Class: Metabolism > Metabolism of terpenoids and polyketides

dTDP-L-Rha biosynthesis, Glc-1P => dTDP-L-Rha (module M00793, complete in this genome)
1) D-Glucose 1-phosphate => dTDP-glucose. dTTP + D-Glucose 1-phosphate <=> Diphosphate + dTDP-glucose (R02328, EC 2.7.7.24). Catalysed by glucose-1-phosphate thymidylyltransferase: Sputcn32_2539.
2) dTDP-glucose => dTDP-4-oxo-6-deoxy-D-glucose. dTDP-glucose <=> dTDP-4-oxo-6-deoxy-D-glucose + H2O (R06513, EC 4.2.1.46). Catalysed by dTDP-glucose 4,6-dehydratase: Sputcn32_2540.
3) dTDP-4-oxo-6-deoxy-D-glucose <=> dTDP-4-dehydro-beta-L-rhamnose (R06514, EC 5.1.3.13). Catalysed by dTDP-4-dehydrorhamnose 3,5-epimerase: Sputcn32_2537, Sputcn32_3890.
4) dTDP-4-dehydro-beta-L-rhamnose => dTDP-L-rhamnose. dTDP-L-rhamnose + NADP+ <=> dTDP-4-dehydro-beta-L-rhamnose + NADPH + H+ (R02777, EC 1.1.1.133). Catalysed by dTDP-4-dehydrorhamnose reductase: Sputcn32_2538, Sputcn32_3891.

Modules complete in this genome
  dTDP-L-Rha biosynthesis, Glc-1P => dTDP-L-Rha (M00793)
